EMBL GEMs Actinomadura chibensis NBRC 106107, a genome-scale metabolic model of Actinomadura chibensis NBRC 106107: subsystems with one or two reactions
The model file names no subsystems; reactions are grouped by the subsystem or pathway that their identifiers have in BiGG, VMH, KEGG or MetaCyc, so a group may be only a fragment of its pathway.

Ubiquinone and other terpenoid-quinone biosynthesis
- 2-Oxoglutarate + H+ + Isochorismate -> 2-Succinyl-6-hydroxy-2,4-cyclohexadiene-1-carboxylate + CO2 + Pyruvate in the cytosol. 2 succinyl 6 hydroxy 2 4 cyclohexadiene 1 carboxylate synthase (EC 2.2.1.9, 2.5.1.64, 4.1.1.71), encoded by WP_067886233.1.

Benzoate degradation
- CoA + 3-Oxoadipyl-CoA -> Acetyl-CoA + Succinyl-CoA in the cytosol. 3-oxoadipyl-CoA thiolase (EC 2.3.1.174), encoded by WP_067892823.1 or WP_067899001.1.

Aminosugars metabolism
- N-Acetyl-D-glucosamine 6-phosphate <-> N-Acetyl-D-glucosamine 1-phosphate in the cytosol. Phosphoacetylglucosamine mutase (EC 5.4.2.3), encoded by WP_067889164.1.

Vitamins & Cofactor Biosynthesis
- Acyl carrier protein + H2O -> Apoprotein + H+ + Pantetheine 4'-phosphate in the cytosol. [acyl-carrier-protein] phosphodiesterase (EC 3.1.4.14), encoded by WP_067884261.1.

Nucleotides
- DAMP + DATP <-> 2 DADP in the cytosol. Adenylate kinase (d form), encoded by WP_067889203.1.
- ATP + H+ + Sulfate -> Adenosine 5'-phosphosulfate + Diphosphate in the cytosol. Sulfate adenylyltransferase (EC 2.7.7.4), encoded by WP_067903436.1 and WP_067903439.1.

Purine synthesis
- Adenosine + GTP -> AMP + GDP + H+ in the cytosol. Adenosine kinase, encoded by WP_067885269.1.
- Adenosine + DGTP -> AMP + DGDP + H+ in the cytosol. Adenosine kinase, encoded by WP_067885269.1.

Transport of unknown mechanism
- Acetamide [extracellular space] <-> Acetamide [cytosol]. Acetamide transport, extracellular, no gene assigned.

Thiamine metabolism
- 5-amino-1-(5-phospho-D-ribosyl)imidazole + 2 H+ -> 4-Amino-5-hydroxymethyl-2-methylpyrimidine + Glycolaldehyde + Phosphate in the cytosol. 4 amino 5 hydroxymethyl 2 methylpyrimidine synthetase, encoded by WP_067886169.1.

Coenzymes and prosthetic groups
- 5-amino-1-(5-phospho-D-ribosyl)imidazole + H2O -> 4-Amino-5-hydroxymethyl-2-methylpyrimidine + Glycolaldehyde + 0.5 O2 + Phosphate in the cytosol. 4 amino 5 hydroxymethyl 2 methylpyrimidine synthetase, encoded by WP_067886169.1.

IMP Biosynthesis
- 5-amino-1-(5-phospho-D-ribosyl)imidazole + CO2 <-> 5-amino-1-(5-phospho-D-ribosyl)imidazole-4-carboxylate + H+ in the cytosol. Phosphoribosylaminoimidazole carboxylase (EC 4.1.1.21), encoded by (WP_067901085.1 and WP_083980532.1) or (WP_083980532.1 and WP_083980604.1).

Glycerolipid metabolism
- D-Glyceraldehyde + H+ + NADPH -> Glycerol + NADP+ in the cytosol. Alcohol dehydrogenase  glycerol  NADP (EC 1.1.1.72), encoded by WP_067889048.1 or WP_067891706.1 or WP_067904534.1.
- D-Glyceraldehyde + H2O + NAD+ -> (R)-Glycerate + 2 H+ + NADH in the cytosol. D-Glyceraldehyde dehydrogenase (EC 1.2.1.3), encoded by WP_067902846.1.

Ubiquinone Biosynthesis
- 2-Demethylmenaquinone 8 + S-Adenosyl-L-methionine + H+ -> S-Adenosyl-L-homocysteine + Menaquinol 8 in the cytosol. S-adenosylmethione:2-demthylmenaquinone methyltransferase (menaquinone 8), encoded by WP_067889599.1.

Urea cycle/amino group metabolism
- L-Arginine + H2O -> Ornithine + Urea in the cytosol. Arginase (EC 3.5.3.1), encoded by WP_067904407.1.

Alternate Carbon and Nitrogen source, Amines and Polyamines Metabolism
- Betaine aldehyde + H2O + NADP+ -> Glycine betaine + 2 H+ + NADPH in the cytosol. Betaine-aldehyde dehydrogenase (EC 1.2.1.8), encoded by WP_067893750.1.
- H2O + Choline sulfate -> Choline + H+ + Sulfate in the cytosol. CHOLINE-SULFATASE-RXN (EC 3.1.6.6), encoded by WP_067885979.1.

cyanophycin metabolism
- 2 H2O + Cyanophycin (multi-Larginyl-poli [L--aspartic acid]) polimer (n+2) -> L-Arginine + L-Aspartate + Cyanophycin (multi-Larginyl-poli [L--aspartic acid]) polimer (n) in the cytosol. Cyanophycinase, encoded by WP_067886078.1.
- L-Arginine + L-Aspartate + 2 ATP + Cyanophycin (multi-Larginyl-poli [L--aspartic acid]) polimer (n) -> 2 ADP + 2 H+ + 2 Phosphate + Cyanophycin (multi-Larginyl-poli [L--aspartic acid]) polimer (n+2) in the cytosol. Cyanophycin sinthetase, encoded by WP_067886076.1.

Pyrimidine metabolism
- CTP + H+ + H2O -> Ammonium + UTP in the cytosol. DCTP deaminase (EC 3.5.4.13), encoded by WP_067892601.1.

Folate biosynthesis
- Dihydroneopterin -> Glycolaldehyde + 2 Amino 4 hydroxy 6 hydroxymethyl 7 8 dihydropteridine in the cytosol. Dihydroneopterin aldolase, encoded by WP_067902382.1.

UTP/CTP de novo Synthesis
- (S)-Dihydroorotate + Menaquinone 6 <-> Orotate + Menaquinol 6 in the cytosol. DHORD3 (EC 1.3.3.1), encoded by WP_067897401.1.

Phenylacetyl-CoA pathway
- CoA + 2 H2O + 1,2-Dihydroxy-1,2-dihydrophenylacetyl-CoA -> (3S)-3-Hydroxyadipyl-CoA + Acetyl-CoA + H+ + H2 in the cytosol. 1,2-Dihydroxy-1,2-dihydrophenylacetyl-CoA Hydratase/Isomerase/Ketothiolase complex, encoded by WP_067886551.1 and WP_067891169.1 and WP_067892823.1.

Riboflavin metabolism
- GTP + 3 H2O -> Formate + 2 H+ + Diphosphate + 2 5 Diamino 6 hydroxy 4 5 phosphoribosylamino pyrimidine in the cytosol. GTP cyclohydrolase II, encoded by WP_067885078.1.
- H+ + H2O + 2 5 Diamino 6 hydroxy 4 5 phosphoribosylamino pyrimidine -> 5-Amino-6-(5'-phosphoribosylamino)uracil + Ammonium in the cytosol. Diaminohydroxyphosphoribosylaminopyrimidine deaminase, no gene assigned.

Methane metabolism
- Formate + NAD+ -> CO2 + NADH in the cytosol. Formate dehydrogenase (EC 1.2.1.2), encoded by WP_067886916.1 and WP_067890071.1.

Wood Ljungadhl Pathway
- CO2 + H+ + Ferredoxin (reduced form 4:2) -> Formate + Ferredoxin (oxidized form 4:2) in the cytosol. Formate Dehydrogenase(Ferredoxin dependent), encoded by WP_067901033.1.

Photosynthesis
- H+ + NADP+ + 2 Reduced ferredoxin <-> NADPH + 2 Oxidized ferredoxin in the cytosol. Ferredoxin---NADP+ reductase (EC 1.18.1.2), no gene assigned.
- H+ + NADPH + 0.5 O2 -> H2O + NADP+ in the cytosol. Mehler reaction (EC 1.6.3.2), encoded by WP_083980131.1.

Respiratory chain
- NADP+ + Reduced ferredoxin <-> H+ + NADPH + Oxidized ferredoxin in the cytosol. FRDO (EC 1.18.1.2), encoded by WP_067889459.1 and WP_067889820.1.

One carbon pool by folate
- 5,6,7,8-Tetrahydrofolate + S Aminomethyldihydrolipoylprotein -> 5,10-Methylenetetrahydrofolate + Ammonium + Dihydrolipolprotein in the cytosol. Glycine cleavage complex (EC 2.1.2.10), encoded by WP_067905596.1.

Glucan Metabolism
- 3 H2O + Beta-1,3/1,4-glucan (Barley, n=4, Glc beta1->3,4 Glc) -> 4 D-Glucose in the cytosol. Glucan hydrolysis by beta-1,4- and beta-1,3 glucosidase, encoded by WP_083981640.1.
- 5 H2O + Beta-1,3/1,4-glucan (Barley, n=6, Glc beta1->3,4 Glc) -> 6 D-Glucose in the cytosol. Glucan hydrolysis by beta-1,4- and beta-1,3 glucosidase, encoded by WP_083981640.1.

Glutathione metabolism
- 2 Reduced glutathione + Hydrogen peroxide -> Oxidized glutathione + 2 H2O in the cytosol. Glutathione peridoxase (EC 1.11.1.9), encoded by WP_067893518.1.

Terpenoid backbone biosynthesis
- Hydroxymethylglutaryl CoA -> Acetoacetate + Acetyl-CoA in the cytosol. Hydroxymethylglutaryl-CoA lyase (EC 4.1.3.4), encoded by WP_067890913.1 or WP_067903804.1.

Fatty acid elongation
- Acetyl-CoA + 20 H+ + 7 Malonyl-CoA + 14 NADPH -> 7 CO2 + 8 CoA + 6 H2O + Hexadecanoate (n-C16:0) + 14 NADP+ in the cytosol. B-ketoacyl synthetase (palmitate, n-C16:0) (EC 2.3.1.85), encoded by WP_067892280.1 and WP_067892285.1.

Channel-type facilitator
- Potassium [cytosol] + H+ [extracellular space] -> H+ [cytosol] + Potassium [extracellular space]. Potassium transport out via proton antiport, encoded by WP_067884667.1 or WP_067884669.1 or WP_067884671.1 or WP_067884677.1 or WP_067886241.1.

Laminarine Metabolism
- H2O + Laminaribiose -> 2 D-Glucose in the cytosol. Laminaribiase, encoded by WP_083981640.1.

Inositol phosphate metabolism
- D-Glucose 6-phosphate -> 1D-myo-Inositol 1-phosphate in the cytosol. Myo Inositol 1 phosphate synthase (EC 5.5.1.4), encoded by WP_067905313.1 or WP_083980488.1.

1 2 Propanediol Catabolism
- CoA + NAD+ + Propanal <-> H+ + NADH + Propanoyl-CoA in the cytosol. Methylmalonate-semialdehyde dehydrogenase (propanol) (EC 1.2.1.87), encoded by WP_067884103.1.

Inositol Metabolism
- CoA + Malonate semialdehyde + NAD+ -> Acetyl-CoA + CO2 + NADH in the cytosol. Methylmalonate-semialdehyde dehydrogenase (malonic semialdehyde) (EC 1.2.1.27), encoded by WP_067884103.1.

Mannitol Metabolism
- NAD+ + D-Mannitol -> D-Fructose + H+ + NADH in the cytosol. Mannitol dehydrogenase (fructose) (EC 1.1.1.67), encoded by WP_067896817.1.
- NAD+ + D-Mannitol <-> H+ + D-Mannose + NADH in the cytosol. Mannitol dehydrogenase (EC 1.1.1.255), encoded by WP_067896817.1.

Sugar Metabolism
- Maltoheptaose -> Maltooligosyltrehalose in the cytosol. MOTS, encoded by WP_083980534.1.
- H2O + Maltooligosyltrehalose -> Maltopentaose + Trehalose in the cytosol. MOTH, encoded by WP_083980605.1.

NAD Metabolism
- ATP + Deamino-NAD+ + L-Glutamine + H2O -> AMP + L-Glutamate + H+ + NAD+ + Diphosphate in the cytosol. Nicotinate-mononucleotide adenylyltransferase (EC 6.3.5.1), encoded by WP_067884806.1.
- H2O + NMN -> Phosphate + N Ribosylnicotinamide C11H15N2O5 in the cytosol. Nicotinamide ribonucleotide phosphohydrolase (EC 3.1.3.5), no gene assigned.

Nicotinate and nicotinamide metabolism
- H+ + Nicotinate + 5-Phospho-alpha-D-ribose 1-diphosphate -> Nicotinate D-ribonucleotide + Diphosphate in the cytosol. NAPRTase (EC 2.4.2.11), encoded by WP_067903063.1.

Purine metabolism
- ATP + IDP -> ADP + ITP in the cytosol. Nucleoside diphosphate kinase  ATPIDP (EC 2.7.4.6), encoded by WP_067903927.1.

Other
- H+ + Ammonia <-> Ammonium in the cytosol. Ammomnium proton dissociation, spontaneous (no gene).

Biomass and maintenance functions
- ATP + H2O -> ADP + H+ + Phosphate in the cytosol. Nucleoside-triphosphatase (ATP) (EC 3.6.4.9), encoded by WP_067886735.1 or WP_067892616.1 or WP_067901857.1.
- ATP + H2O -> ADP + H+ + Phosphate in the cytosol. ATP maintenance requirement (EC 3.6.1.15, 3.6.1.3, 3.6.1.5), spontaneous (no gene).

Nitrite metabolism
- Nitrate + Reduced thioredoxin -> H2O + Nitrite + Oxidized thioredoxin in the cytosol. NTRARz, encoded by WP_067888954.1.

Photorespiration/Glyoxylate Degredation
- H+ + Oxalate -> CO2 + Formate in the cytosol. Oxalate decarboxylase (EC 4.1.1.2), encoded by WP_067900178.1.

Gluconeogenesis
- H+ + Pyruvate + Lipoamide -> CO2 + S-Acetyldihydrolipoamide in the cytosol. Pyruvate dehydrogenase (lipoamide) (EC 1.2.4.1), encoded by WP_067903356.1 or (WP_067892787.1 and WP_067903888.1).
- CoA + S-Acetyldihydrolipoamide <-> Acetyl-CoA + Dihydrolipoamide in the cytosol. Pyruvate dehydrogenase (dihydrolipoamide) reversible (EC 2.3.1.12), encoded by WP_083981592.1.

Phenylalanine metabolism
- H2 + O2 + Phenylacetyl-CoA -> 1,2-Dihydroxy-1,2-dihydrophenylacetyl-CoA in the cytosol. Phenylacetyl-CoA oxygenase/reductase, encoded by (WP_067892817.1 and WP_067892821.1 and WP_067892949.1 and WP_067900263.1 and WP_083981377.1) or (WP_067900260.1 and WP_067900263.1 and WP_067900266.1 and WP_067900269.1 and WP_083981377.1).

Respiration
- ATP + Diphosphate -> ADP + Inorganic triphosphate in the cytosol. Polyphosphate kinase, encoded by WP_067887729.1 or WP_083980810.1.
- ATP + Phosphate -> ADP + Diphosphate in the cytosol. Polyphosphate kinase, encoded by WP_067887729.1.

CoA Biosynthesis
- D-4'-Phosphopantothenate + ATP + L-Cysteine -> N-((R)-4-Phosphopantothenoyl)-L-cysteine + AMP + H+ + Diphosphate in the cytosol. 4'-Phosphopantothenate:L-cysteine ligase (EC 6.3.2.5), encoded by WP_067885054.1.

Vitamin B6 metabolism
- O2 + Pyridoxine -> Hydrogen peroxide + Pyridoxal in the cytosol. Pyridoxine oxidase (EC 1.4.3.5), encoded by WP_067892669.1.

Pyridoxine Metabolism
- 2 Hydrogen peroxide + Pyridoxamine -> 2 H2O + Ammonium + 0.5 O2 + Pyridoxal in the cytosol. Pyridoxal oxidase (EC 1.4.3.5), encoded by WP_067892669.1.

Alternate Carbon source
- H2O + Raffinose -> D-Fructose + Melibiose in the periplasm. Raffinose hydrolase (EC 3.2.1.26), no gene assigned.

Secondary transporters
- H+ [extracellular space] + D-Sorbitol [extracellular space] -> H+ [cytosol] + D-Sorbitol [cytosol]. D sorbitol transport in via proton symport, no gene assigned.

Cofactor Metabolism
- Isochorismate + Succinic semialdehyde -> 2-Succinyl-6-hydroxy-2,4-cyclohexadiene-1-carboxylate + Pyruvate in the cytosol. SHCHCS, encoded by WP_067886233.1.
- Fe2+ + Sirohydrochlorin 2 -> 2 H+ + Siroheme in the cytosol. SHCHF2, encoded by WP_083981162.1.

Oxidoreduction of electron transfer metabolites
- H+ + NADPH + Succinyl-CoA <-> CoA + NADP+ + Succinic semialdehyde in the cytosol. Succinyl-coA reductase (NADPH) (EC 1.2.1.76), encoded by WP_067888374.1.

Cofactor and Prosthetic Group Metabolism
- Hydrogen peroxide + Reduced thioredoxin -> 2 H2O + Oxidized thioredoxin in the cytosol. Hydrogen peroxide reductase (thioredoxin) (EC 1.11.1.16), encoded by WP_067893518.1 or (WP_067891943.1 and WP_067905756.1) or (WP_067901148.1 and WP_067905756.1) or (WP_067905756.1 and WP_083980596.1).

ATP-driven transport
- ATP [cytosol] + H2O [cytosol] + L-Threonine [extracellular space] -> ADP [cytosol] + H+ [cytosol] + Phosphate [cytosol] + L-Threonine [cytosol]. L-threonine transport via ABC system, encoded by (WP_067885408.1 and WP_067885420.1 and WP_067886114.1 and WP_067886116.1 and WP_067887667.1) or (WP_067885408.1 and WP_067885420.1 and WP_067895353.1 and WP_067895444.1 and WP_083981047.1).

Tryptophan metabolism
- 2-Oxoglutarate + L-Tryptophan <-> L-Glutamate + Indolepyruvate in the cytosol. Tryptophan transaminase (EC 2.6.1.27), encoded by WP_067890647.1 or WP_067898139.1 or WP_083980429.1 or WP_083981572.1 or WP_083981708.1.

Aminosugar metabolism
- H2O + UDP-N-acetyl-D-glucosamine -> N-Acetyl-D-mannosamine + H+ + UDP in the cytosol. UDP-N-acetyl-D-glucosamine 2-epimerase (Hydrolysis) (EC 5.1.3.7), encoded by WP_067887762.1.

Nucleotides and nucleic acids
- 2 H2O + O2 + Urate -> Allantoin + CO2 + Hydrogen peroxide in the cytosol. Uricase (EC 1.7.3.3), no gene assigned.